Lipoprotein biosynthesis (signal peptide cleavage) in Hymenobacter lutimineralis

Class: Protein modification. Proteins placed by automatic annotation (unreviewed entries).

Other members. Genes: lspA (FY528_07070, A0A5D6V975)
